Protein neddylation in Nippostrongylus brasiliensis

Class: Protein modification. Proteins placed by automatic annotation (unreviewed entries).

Other members. Genes: NBR_LOCUS5443 (A0A0N4XSD9), NBR_LOCUS22193 (A0A0N4YY68)
